MapMan bin: RNA processing > messenger ribonucleoparticle (mRNP) export
Species: Populus trichocarpa
Database: MapMan bin assignment (PLAZA 5.0)
Identifier: 16.10
Parent bin: RNA processing
Child terms with annotated genes: RNA processing > messenger ribonucleoparticle (mRNP) export > TREX/THO mRNP trafficking complex (28); RNA processing > messenger ribonucleoparticle (mRNP) export > TREX-2 mRNP trafficking complex (8); RNA processing > messenger ribonucleoparticle (mRNP) export > mRNP remodeling (5)

RNA processing > messenger ribonucleoparticle (mRNP) export > TREX/THO mRNP trafficking complex (28):
LOC7471466, LOC7455804, LOC7465286, LOC7460257, LOC18106285, LOC7468560, LOC18101254, LOC7457665, LOC7493558, LOC7468631, LOC7485720, LOC18103011, LOC18100257, LOC18095599, LOC18104229, LOC7464925, LOC18106636, LOC7467085, LOC7489584, LOC7477411, LOC7455213, LOC7493911, LOC18104189, Potri.002G125300, LOC7497849,
LOC7462628, Potri.008G052601, LOC7462984

RNA processing > messenger ribonucleoparticle (mRNP) export > TREX-2 mRNP trafficking complex (8):
LOC18107260, LOC7455786, LOC7456214, LOC7457903, LOC7476380, LOC7489613, LOC7492300, LOC7497995

RNA processing > messenger ribonucleoparticle (mRNP) export > mRNP remodeling (5):
LOC18100101, LOC7461338, LOC7480949, Potri.001G001250, Potri.001G001201
